MapMan bin: Cell cycle organisation > DNA replication > maturation
Species: Eucalyptus grandis
Database: MapMan bin assignment (PLAZA 5.0)
Identifier: 13.2.4
Parent bin: Cell cycle organisation > DNA replication
Child terms with annotated genes: Cell cycle organisation > DNA replication > maturation > ribonuclease H2 complex (3); Cell cycle organisation > DNA replication > maturation > flap structure-specific endonuclease (FEN1) (13); Cell cycle organisation > DNA replication > maturation > DNA ligase (LIG1) (1); Cell cycle organisation > DNA replication > maturation > auxiliary factor (JHS1/DNA2) (1)

Cell cycle organisation > DNA replication > maturation > ribonuclease H2 complex (3):
LOC104454094, LOC104445822, LOC104441251

Cell cycle organisation > DNA replication > maturation > flap structure-specific endonuclease (FEN1) (13):
Eucgr.B01329, Eucgr.B01339, Eucgr.B01342, Eucgr.B01348, Eucgr.B01834, Eucgr.B01835, Eucgr.J01445, LOC104426392, LOC104426401, LOC104434158, LOC104434763, LOC104435034, LOC104456906

Cell cycle organisation > DNA replication > maturation > DNA ligase (LIG1) (1):
- LOC104421226 (DNA ligase 1)

Cell cycle organisation > DNA replication > maturation > auxiliary factor (JHS1/DNA2) (1):
LOC104441316
